Butanoate metabolism in Comamonas badia DSM 17552
Subsystem of EMBL GEMs Comamonas badia DSM 17552, a genome-scale metabolic model of Comamonas badia DSM 17552. It holds 4 reactions and 4 genes.
The model file names no subsystems; reactions are grouped by the subsystem or pathway that their identifiers have in BiGG, VMH, KEGG or MetaCyc, so a group may be only a fragment of its pathway.

- 4-Hydroxybutanoyl-CoA => H2O + Vinylacetyl-CoA in the cytosol. 4-hydroxybutanoyl-CoA dehydratase, encoded by WP_024537950.1.
- ATP + Butyrate (n-C4:0) => ADP + Butanoyl phosphate in the cytosol. Butyrate kinase (EC 2.7.2.7), no gene assigned.
- Butanoyl-CoA + Phosphate <=> Coenzyme A + Butanoyl phosphate in the cytosol. Phosphate butyryltransferase (EC 2.3.1.19), encoded by WP_024539900.1.
- CO2 + H2O <=> H+ + Bicarbonate in the cytosol. HCO3 equilibration reaction (EC 4.2.1.1), encoded by WP_024537599.1 or WP_084301179.1 (can also be spontaneous).